Pathway: Glycerolipid metabolism - Nitrosococcus halophilus
KEGG pathway nhl00561
Organism: Nitrosococcus halophilus (Prokaryotes > Bacteria > other Gammaproteobacteria > Nitrosococcus)
The steps and any description are KEGG's general ones. This genome's genes are matched to them by orthology.
Class: Metabolism > Lipid metabolism

[Acylglycerol degradation (module M00098, partly present)]
1. Triacylglycerol => 1,2-Diacyl-sn-glycerol. Triacylglycerol + H2O <=> 1,2-Diacyl-sn-glycerol + Fatty acid (R02250, EC 3.1.1.3). Catalysed by triacylglycerol lipase: Nhal_1483, Nhal_0816.
2. 1,2-Diacyl-sn-glycerol => 1-Acylglycerol. 1,2-Diacyl-sn-glycerol + H2O <=> 1-Acylglycerol + Fatty acid (R02687, EC 3.1.1.3). Catalysed by triacylglycerol lipase: Nhal_1483, Nhal_0816.
3. 1-Acylglycerol => Glycerol. Reaction R01351. No gene is listed for this step.

[Further reactions]
- 1-Acyl-sn-glycerol 3-phosphate => Phosphatidate. Phosphatidate + CoA <=> 1-Acyl-sn-glycerol 3-phosphate + Acyl-CoA (R02241, EC 2.3.1.51). Catalysed by 1-acyl-sn-glycerol-3-phosphate acyltransferase: Nhal_0221, Nhal_2317.
- Glycerol => sn-Glycerol 3-phosphate. ATP + Glycerol <=> ADP + sn-Glycerol 3-phosphate (R00847, EC 2.7.1.30). Catalysed by glycerol kinase: Nhal_2117.
- Acyl phosphate + sn-Glycerol 3-phosphate => 1-Acyl-sn-glycerol 3-phosphate. Acyl phosphate + sn-Glycerol 3-phosphate <=> 1-Acyl-sn-glycerol 3-phosphate + Orthophosphate (R12241, EC 2.3.1.275). Catalysed by acyl phosphate:glycerol-3-phosphate acyltransferase: Nhal_0032.
- 1,2-Diacyl-sn-glycerol => Phosphatidate. ATP + 1,2-Diacyl-sn-glycerol <=> ADP + Phosphatidate (R02240, EC 2.7.1.107). Catalysed by diacylglycerol kinase (ATP): Nhal_3682.
- 1,2-Diacyl-sn-glycerol => 1,2-Diacyl-3-alpha-D-glucosyl-sn-glycerol. UDP-glucose + 1,2-Diacyl-sn-glycerol <=> UDP + 1,2-Diacyl-3-alpha-D-glucosyl-sn-glycerol (R10850, EC 2.4.1.337). Catalysed by 1,2-diacylglycerol 3-alpha-glucosyltransferase: Nhal_2571; 1,2-diacylglycerol 3-alpha-glucosyltransferase/glucuronosyltransferase: Nhal_0665.
- D-Glyceraldehyde <=> D-Glycerate. D-Glyceraldehyde + NAD+ + H2O <=> D-Glycerate + NADH + H+ (R01752, EC 1.2.1.3). Catalysed by aldehyde dehydrogenase (NAD+): Nhal_3492, Nhal_1912, Nhal_1763.
- D-Glycerate => 3-Phospho-D-glycerate. ATP + D-Glycerate <=> ADP + 3-Phospho-D-glycerate (R01514, EC 2.7.1.31). Catalysed by D-glycerate 3-kinase: Nhal_2762.
- Acyl-[acyl-carrier protein] => Acyl phosphate. Acyl-[acyl-carrier protein] + Orthophosphate <=> Acyl phosphate + Acyl-carrier protein (R12240, EC 2.3.1.274). Catalysed by phosphate acyltransferase: Nhal_3114.
